Organism: Urocynchramus pylzowi. Proteins placed by automatic annotation (unreviewed entries).

Sub-pathway: AMP from IMP
Step 1 of 2: adenylosuccinate synthase (EC 6.3.4.4). Genes: Adss (UROPYL_R03935, A0A7K5SZT2)
  IMP + L-aspartate + GTP = N(6)-(1,2-dicarboxyethyl)-AMP + GDP + phosphate + 2 H(+) [RHEA:15753]
Step 2 of 2: adenylosuccinate lyase (EC 4.3.2.2). Genes: Adsl (UROPYL_R10513, A0A7K5TCR5)
  N(6)-(1,2-dicarboxyethyl)-AMP = fumarate + AMP [RHEA:16853]
  (2S)-2-[5-amino-1-(5-phospho-beta-D-ribosyl)imidazole-4-carboxamido]succinate = 5-amino-1-(5-phospho-beta-D-ribosyl)imidazole-4-carboxamide + fumarate [RHEA:23920]

Pathway: AMP biosynthesis via de novo pathway (purine metabolism) in Urocynchramus pylzowi.
